# Toluene degradation - Salinicola sp. JS01
KEGG pathway sajs00623
Organism: Salinicola sp. JS01 (Prokaryotes > Bacteria > other Gammaproteobacteria > Salinicola)
Genes are placed on KEGG's reference pathway by orthology. The organism may not use every step.
Class: Metabolism > Xenobiotics biodegradation and metabolism

Reactions
* Benzaldehyde => Benzoate. Benzaldehyde + NAD+ + H2O <=> Benzoate + NADH + H+ (R01419, EC 1.2.1.28). Catalysed by benzaldehyde dehydrogenase (NAD): QO259_02570.
* 3-Cresol => 2,3-Dihydroxytoluene. 3-Cresol + Oxygen + NADPH + H+ <=> 2,3-Dihydroxytoluene + NADP+ + H2O (R03566, EC 1.14.13.7). Catalysed by phenol 2-monooxygenase (NADPH): QO259_17925.
* 3-Hydroxybenzaldehyde => 3-Hydroxybenzoate. 3-Hydroxybenzaldehyde + NAD+ + H2O <=> 3-Hydroxybenzoate + NADH + H+ (R07667, EC 1.2.1.28). Catalysed by benzaldehyde dehydrogenase (NAD): QO259_02570.
* 4-Hydroxybenzaldehyde => 4-Hydroxybenzoate. 4-Hydroxybenzaldehyde + NAD+ + H2O <=> 4-Hydroxybenzoate + NADH + H+ (R01293, EC 1.2.1.28). Catalysed by benzaldehyde dehydrogenase (NAD): QO259_02570.
